Steroid metabolism in Parabacteroides goldsteinii CL02T12C30
Subsystem of AGORA2 Parabacteroides goldsteinii CL02T12C30, a genome-scale metabolic model of Parabacteroides goldsteinii CL02T12C30, version 2.01. It holds 3 reactions and 6 genes.
Reactions are grouped by the subsystem they have in other AGORA2 strains.

1. Acetyl-CoA:cortisol O-acetyltransferase (ACCOACORAT)
   Acetyl-CoA + cortisol ⇌ Coenzyme A + Hydrocortisone acetate  (cytoplasm)
   Genes: WP_007657886.1

2. cholesterol ester acylhydrolase (CHEAH)
   Water + cholesterol ester ⇌ R total 2 position + cholesterol + proton  (cytoplasm)
   Genes: HMPREF1076_RS03550 or WP_009859897.1 or HMPREF1076_RS02115

3. Steryl-Sulfatase (STS1), EC 3.1.6.2
   3beta-hydroxyandrost-5-en-17-one 3-sulfate(1-) + Water → 3beta-hydroxyandrost-5-en-17-one + proton + sulfate  (cytoplasm)
   Genes: HMPREF1076_RS10245 or HMPREF1076_RS15420